Chromatin organisation > organelle machinery > SWI-B chromatin-remodeling complexes
Solanum tuberosum, MapMan bin assignment (PLAZA 5.0)

Identifier: 12.6.1
Parent bin: Chromatin organisation > organelle machinery
Child terms with annotated genes: Chromatin organisation > organelle machinery > SWI-B chromatin-remodeling complexes > component SWIB (5)

Chromatin organisation > organelle machinery > SWI-B chromatin-remodeling complexes > component SWIB (5):
LOC102582026 LOC102593466 LOC102593782 LOC102600426 LOC107063144
